One subsystem of Paraburkholderia_fungorum_MAG_05__testmultiplegenomes_RAST_fbamodel_SEED_model (TheMEMOLab/SalmonMicrobialGenomeAtlas_SMGA), a genome-scale metabolic model of Paraburkholderia fungorum: 3 reactions and 2 genes.
The model file names no subsystems; reactions are grouped by the subsystem or pathway that their identifiers have in BiGG, VMH, KEGG or MetaCyc, so a group may be only a fragment of its pathway.

reaction | equation | compartment | EC | gene rule | PMID
S-adenosyl-L-methionine:uroporphyrinogen-III C-methyltransferase | S-Adenosyl-L-methionine + UroporphyrinogenIII <=> S-Adenosyl-homocysteine + H+ + Precorrin 1 | cytosol_0 | 2.1.1.107 | Paraburkholderia_fungorum_MAG_05__testmultiplegenomes.RAST.CDS.9413 | -
S-adenosyl-L-methionine:precorrin-1 C-methyltransferase | S-Adenosyl-L-methionine + Precorrin 1 <=> S-Adenosyl-homocysteine + Precorrin 2 | cytosol_0 | 2.1.1.107 | Paraburkholderia_fungorum_MAG_05__testmultiplegenomes.RAST.CDS.9413 | -
rxn41287_c0 | O2 + FMNH2 <=> H+ + D-Erythrose4-phosphate + Dimethylbenzimidazole + dialurate | cytosol_0 | 1.13.11.79 | Paraburkholderia_fungorum_MAG_05__testmultiplegenomes.RAST.CDS.6199 or Paraburkholderia_fungorum_MAG_05__testmultiplegenomes.RAST.CDS.6199 | -

Subsystem: adenosylcobalamin biosynthesis II (aerobic)